L-leucine biosynthesis in Shimia haliotis

Class: Amino-acid biosynthesis. Proteins placed by automatic annotation (unreviewed entries).

Sub-pathway: L-leucine from 3-methyl-2-oxobutanoate
Step 1 of 4: 2-isopropylmalate synthase (EC 2.3.3.13). Genes: leuA (SAMN04488036_102551, A0A1I4D003)
  3-methyl-2-oxobutanoate + acetyl-CoA + H2O = (2S)-2-isopropylmalate + CoA + H(+) [RHEA:21524]
Step 2 of 4: 3-isopropylmalate dehydratase (EC 4.2.1.33). Genes: leuC (SAMN04488036_103165, A0A1I4DG32), leuD (SAMN04488036_103164, A0A1I4DHQ7)
  (2R,3S)-3-isopropylmalate = (2S)-2-isopropylmalate [RHEA:32287]
Step 3 of 4: 3-isopropylmalate dehydrogenase (EC 1.1.1.85). Genes: leuB (SAMN04488036_103159, A0A1I4DFU4)
  (2R,3S)-3-isopropylmalate + NAD(+) = 4-methyl-2-oxopentanoate + CO2 + NADH [RHEA:32271]
Step 4 of 4: branched-chain-amino-acid transaminase (EC 2.6.1.42). Genes: ilvE (SAMN04488036_104159, A0A1I4EAX8)
  L-leucine + 2-oxoglutarate = 4-methyl-2-oxopentanoate + L-glutamate [RHEA:18321]
  L-valine + 2-oxoglutarate = 3-methyl-2-oxobutanoate + L-glutamate [RHEA:24813]
  L-isoleucine + 2-oxoglutarate = (S)-3-methyl-2-oxopentanoate + L-glutamate [RHEA:24801]
